Histidine metabolism - Methanocaldococcus infernus
KEGG pathway mif00340
Organism: Methanocaldococcus infernus (Prokaryotes > Archaea > Methanobacteriota > Methanocaldococcus)
Projected from a reference pathway through KEGG orthologs, so not all of it need apply to this organism.
Class: Metabolism > Amino acid metabolism

[Histidine biosynthesis, PRPP => histidine (module M00026, partly present)]
1. 5-Phospho-alpha-D-ribose 1-diphosphate <=> 1-(5-Phospho-D-ribosyl)-ATP. 1-(5-Phospho-D-ribosyl)-ATP + Diphosphate <=> ATP + 5-Phospho-alpha-D-ribose 1-diphosphate (R01071, EC 2.4.2.17). Catalysed by ATP phosphoribosyltransferase: Metin_0781.
2. 1-(5-Phospho-D-ribosyl)-ATP => Phosphoribosyl-AMP. 1-(5-Phospho-D-ribosyl)-ATP + H2O <=> Phosphoribosyl-AMP + Diphosphate (R04035, EC 3.6.1.31). Catalysed by phosphoribosyl-ATP pyrophosphohydrolase: Metin_0598.
3. Phosphoribosyl-AMP => 5-(5-Phospho-D-ribosylaminoformimino)-1-(5-phosphoribosyl)-imidazole-4-carboxamide. Phosphoribosyl-AMP + H2O <=> 5-(5-Phospho-D-ribosylaminoformimino)-1-(5-phosphoribosyl)-imidazole-4-carboxamide (R04037, EC 3.5.4.19). Catalysed by phosphoribosyl-AMP cyclohydrolase: Metin_0168.
4. 5-(5-Phospho-D-ribosylaminoformimino)-1-(5-phosphoribosyl)-imidazole-4-carboxamide <=> N-(5'-Phospho-D-1'-ribulosylformimino)-5-amino-1-(5''-phospho-D-ribosyl)-4-imidazolecarboxamide (R04640, EC 5.3.1.16). Catalysed by phosphoribosylformimino-5-aminoimidazole carboxamide ribotide isomerase: Metin_0072, Metin_0741.
5. N-(5'-Phospho-D-1'-ribulosylformimino)-5-amino-1-(5''-phospho-D-ribosyl)-4-imidazolecarboxamide => D-erythro-1-(Imidazol-4-yl)glycerol 3-phosphate. N-(5'-Phospho-D-1'-ribulosylformimino)-5-amino-1-(5''-phospho-D-ribosyl)-4-imidazolecarboxamide + L-Glutamine <=> D-erythro-1-(Imidazol-4-yl)glycerol 3-phosphate + 1-(5'-Phosphoribosyl)-5-amino-4-imidazolecarboxamide + L-Glutamate (R04558, EC 4.3.2.10). Catalysed by imidazole glycerol-phosphate synthase subunit HisF: Metin_1274; imidazole glycerol-phosphate synthase subunit HisH: Metin_0818.
6. D-erythro-1-(Imidazol-4-yl)glycerol 3-phosphate => 3-(Imidazol-4-yl)-2-oxopropyl phosphate. D-erythro-1-(Imidazol-4-yl)glycerol 3-phosphate <=> 3-(Imidazol-4-yl)-2-oxopropyl phosphate + H2O (R03457, EC 4.2.1.19). Catalysed by imidazoleglycerol-phosphate dehydratase: Metin_1159.
7. 3-(Imidazol-4-yl)-2-oxopropyl phosphate <=> L-Histidinol phosphate. L-Histidinol phosphate + 2-Oxoglutarate <=> 3-(Imidazol-4-yl)-2-oxopropyl phosphate + L-Glutamate (R03243, EC 2.6.1.9). Catalysed by histidinol-phosphate aminotransferase: Metin_0521.
8. L-Histidinol phosphate => L-Histidinol. Reaction R03013. No gene is listed for this step.
9. L-Histidinol => L-Histidinal. L-Histidinol + NAD+ <=> L-Histidinal + NADH + H+ (R03012, EC 1.1.1.23). Catalysed by histidinol dehydrogenase: Metin_0099.
10. L-Histidinal => L-Histidine. L-Histidinal + H2O + NAD+ <=> L-Histidine + NADH + H+ (R01163, EC 1.1.1.23). Catalysed by histidinol dehydrogenase: Metin_0099.
